alpha-Linolenic acid metabolism - Streptomyces dengpaensis
KEGG pathway sdx00592
Organism: Streptomyces dengpaensis (Prokaryotes > Bacteria > Actinomycetota > Streptomyces)
Genes are placed on KEGG's reference pathway by orthology. The organism may not use every step.
Class: Metabolism > Lipid metabolism

Reactions:
3-Oxo-OPC8-CoA => OPC6-CoA. OPC6-CoA + Acetyl-CoA <=> CoA + 3-Oxo-OPC8-CoA (R07891, EC 2.3.1.16). Catalysed by acetyl-CoA acyltransferase: C4B68_09365, C4B68_28200, C4B68_30115, C4B68_34930.
3-Oxo-OPC6-CoA => OPC4-CoA. OPC4-CoA + Acetyl-CoA <=> CoA + 3-Oxo-OPC6-CoA (R07895, EC 2.3.1.16). Catalysed by acetyl-CoA acyltransferase: C4B68_09365, C4B68_28200, C4B68_30115, C4B68_34930.
3-Oxo-OPC4-CoA => (+)-7-Isojasmonic acid CoA. (+)-7-Isojasmonic acid CoA + Acetyl-CoA <=> CoA + 3-Oxo-OPC4-CoA (R07899, EC 2.3.1.16). Catalysed by acetyl-CoA acyltransferase: C4B68_09365, C4B68_28200, C4B68_30115, C4B68_34930.
